Valine, leucine and isoleucine biosynthesis in Eikenella longinqua
Subsystem of 1795827.3 (emmamglass/ProbioticsAndWomensHealth), a genome-scale metabolic model of Eikenella longinqua. It holds 17 reactions and 10 genes.
The model file names no subsystems; reactions are grouped by the subsystem or pathway that their identifiers have in BiGG, VMH, KEGG or MetaCyc, so a group may be only a fragment of its pathway.
Gene identifiers with a prefix, such as ecor:SAMEA4412678_1673, appear to be sequence matches in KEGG and can belong to other species.

1. (S)-2-acetolactate pyruvate-lyase (carboxylating), EC 2.2.1.6, 4.1.3.18
   2 Pyruvate + H+ => CO2 + (2S)-2-hydroxy-2-methyl-3-oxobutanoate  (cytosol)
   Genes: ecor:SAMEA4412678_1673 or ecor:SAMEA4412678_1674 or rub:GBA63_11955

2. (R)-2,3-Dihydroxy-3-methylbutanoate:NADP+ oxidoreductase (isomerizing), EC 1.1.1.86
   NADPH + H+ + (2S)-2-hydroxy-2-methyl-3-oxobutanoate <=> (2R)-2,3-dihydroxy-3-methylbutanoate + NADP  (cytosol)
   Genes: nsi:A6J88_01110

3. (R)-2,3-Dihydroxy-3-methylbutanoate hydro-lyase, EC 4.2.1.9
   (2R)-2,3-dihydroxy-3-methylbutanoate => H2O + 3-Methyl-2-oxobutanoate  (cytosol)
   Genes: koa:H3L93_11500

4. Valine--Pyruvate Aminotransferase, EC 2.6.1.66
   L-Valine + Pyruvate <=> L-Alanine + 3-Methyl-2-oxobutanoate  (cytosol)
   Genes: lhk:LHK_02491

5. 2-Isopropylmalate Synthase, EC 2.3.3.13, 4.1.3.12
   H2O + Acetyl-CoA + 3-Methyl-2-oxobutanoate => CoA + H+ + 2-Isopropylmalate  (cytosol)
   Genes: ecor:SAMEA4412678_1906

6. Isopropylmalate Isomerase, EC 4.2.1.33
   2-Isopropylmalate <=> 2-Isopropylmaleate + H2O  (cytosol)
   Genes: ecor:SAMEA4412678_0199 or ecor:SAMEA4412678_0203

7. Isopropylmalate Isomerase, EC 4.2.1.33
   3-Isopropylmalate <=> H2O + 2-Isopropylmaleate  (cytosol)
   Genes: ecor:SAMEA4412678_0199 or ecor:SAMEA4412678_0203

8. (S)-2-Acetolactate methylmutase, EC 1.1.1.86, 5.4.99.3
   (2S)-2-hydroxy-2-methyl-3-oxobutanoate <=> 2-Oxo-3-hydroxyisovalerate  (cytosol)
   Genes: nsi:A6J88_01110

9. (R)-2,3-Dihydroxy-3-methylbutanoate:NADP+ oxidoreductase, EC 1.1.1.86
   NADP + 2,3-Dihydroxy-isovalerate <=> NADPH + H+ + 2-Oxo-3-hydroxyisovalerate  (cytosol)
   Genes: nsi:A6J88_01110

10. (R)-2-Methylmalate Hydro-Lyase, EC 4.2.1.35
   D-Citramalate <=> H2O + Citraconate  (cytosol)
   Genes: ecor:SAMEA4412678_0199 or ecor:SAMEA4412678_0203

11. 2-methylmaleate hydratase
   Citraconate + H2O <=> D-erythro-3-Methylmalate  (cytosol)
   Genes: ecor:SAMEA4412678_0199 or ecor:SAMEA4412678_0203

12. (2R,3S)-3-methylmalate:NAD+ oxidoreductase, EC 1.1.1.85
   NAD + D-erythro-3-Methylmalate => NADH + CO2 + 2-Oxobutyrate  (cytosol)
   Genes: nla:NLA_10860

13. Acetolactate Synthase, EC 2.2.1.6
   Pyruvate + H+ + 2-Oxobutyrate <=> CO2 + 2-Aceto-2-hydroxybutanoate  (cytosol)
   Genes: ecor:SAMEA4412678_1673 or ecor:SAMEA4412678_1674 or rub:GBA63_11955

14. (S)-2-Aceto-2-hydroxybutanoate:NADP+ oxidoreductase (isomerizing), EC 1.1.1.86, 5.4.99.3
   2-Aceto-2-hydroxybutanoate <=> (R)-3-Hydroxy-3-methyl-2-oxopentanoate  (cytosol)
   Genes: nsi:A6J88_01110

15. (R)-2,3-Dihydroxy-3-methylpentanoate:NADP+ oxidoreductase, EC 1.1.1.86
   2,3-Dihydroxy-3-methylvalerate + NADP <=> NADPH + H+ + (R)-3-Hydroxy-3-methyl-2-oxopentanoate  (cytosol)
   Genes: nsi:A6J88_01110

16. (2R,3S)-3-isopropylmalate:NAD+ oxidoreductase, EC 1.1.1.85
   NAD + 3-Isopropylmalate <=> 2-isopropyl-3-oxosuccinate + NADH + H+  (cytosol)
   Genes: nla:NLA_10860

17. Dihydroxy-Acid Dehydratase, EC 4.2.1.9
   2,3-Dihydroxy-3-methylvalerate => H2O + 3MOP  (cytosol)
   Genes: koa:H3L93_11500

Genes: ecor:SAMEA4412678_1673, ecor:SAMEA4412678_1674, rub:GBA63_11955, ecor:SAMEA4412678_0199, ecor:SAMEA4412678_0203, nla:NLA_10860, lhk:LHK_02491, nsi:A6J88_01110, ecor:SAMEA4412678_1906, koa:H3L93_11500